L-aspartate biosynthesis

Organism: Quercus suber
Source: CorkoakCyc enzyme list, placed on PMN pathways by enzyme name (computationally predicted pathway/genome database)

Reactions in order:
1. oxaloacetate + L-glutamate <=> L-aspartate + 2-oxoglutarate (EC 2.6.1.1; ASPAMINOTRANS-RXN)
   enzyme: aspartate transaminase, encoded by LOC111990388, LOC111992969, LOC112024944, LOC112009185, LOC112009574, LOC112009613, LOC111995857, LOC111996266, LOC111983389, LOC112034161, LOC111986756, LOC112014834, LOC112015329, LOC112039930

Genes (14): LOC111990388, LOC111992969, LOC112024944, LOC112009185, LOC112009574, LOC112009613, LOC111995857, LOC111996266, LOC111983389, LOC112034161, LOC111986756, LOC112014834, LOC112015329, LOC112039930

Identifier: ASPARTATESYN-PWY
Synonyms: L-aspartate biosynthesis and degradation
Pathway class: L-aspartate Biosynthesis
Part of: superpathway of L-threonine biosynthesis; superpathway of L-isoleucine biosynthesis I
Linked pathways: L-aspartate -> L-homoserine biosynthesis -> NAD de novo biosynthesis I (from aspartate) -> Amino Acid Biosynthesis -> phosphopantothenate biosynthesis I; oxaloacetate -> TCA cycle I (prokaryotic)
Evidence in the reference record: experimental

Summary (from the reference record of this pathway):
In addition to be a building block for protein synthesis, aspartate, along with glutamate, glutamine, and asparagine are used to transport nitrogen through out the plant, and they represent 70% total free amino acids in Arabidopsis. Nitrogen is first assimilated from the soil into glutamine and glutamate via glutamine synthetase and glutamate synthase, and later into aspartate and asparagine via aspartate aminotransferase and asparagine synthetase. There are six genes in Arabidopsis that encode aspartate aminotransferase, two for the cytosolic isoform (ASP2 and ASP4), two (ASP5 and AtAAT) for the chloroplast, one (ASP1) for mitochondrial, and one (ASP3) for peroxisomal. ASP2 encodes the major cytosolic isoform. It is responsible for synthesizing the bulk of aspartate in the light, which supplies the precursor for asparagine synthesis in the dark[PMID 12068109]. The chloroplast, mitochondrial and peroxisomal isoforms, along with malate dehydrogenase, are predicted to be involved in shuttling reducing powers (NADH) between subcellular compartments via the malate-aspartate shuttle[PMID 16623902].
